Organism: Oryza meridionalis
Source: OmeridionalisCyc enzyme list, placed on PMN pathways by enzyme name (computationally predicted pathway/genome database)

Reactions in order:
1. UDP-α-D-glucose + H2O + 2 NAD+ => UDP-α-D-glucuronate + 2 NADH + 3 H+ (EC 1.1.1.22)
   enzyme: UDP-glucose 6-dehydrogenase, encoded by OMERI03G19850, OMERI03G23370, OMERI03G31860
2. UDP-α-D-glucuronate + H+ => UDP-α-D-xylose + CO2 (EC 4.1.1.35)
   enzyme: UDP-xylose synthase, encoded by OMERI03G11710, OMERI03G11920, OMERI07G22690, OMERI04G06560, OMERI01G33610, OMERI01G42090, OMERI02G35840, OMERI05G12000

Genes (11): OMERI03G19850, OMERI03G23370, OMERI03G31860, OMERI03G11710, OMERI03G11920, OMERI07G22690, OMERI04G06560, OMERI01G33610, OMERI01G42090, OMERI02G35840, OMERI05G12000

Pathway name: UDP-α-D-xylose biosynthesis

Identifier: PWY-4821
Synonyms: UDP-xylose biosynthesis; UDP-D-xylose biosynthesis
Pathway class: UDP-sugar Biosynthesis
Part of: UDP-sugars interconversion
Sub-pathways: UDP-α-D-glucuronate biosynthesis (from UDP-glucose)
Linked pathways: UDP-α-D-glucose -> UDP-α-D-glucose biosynthesis I
Evidence in the reference record: computational

Summary (from the reference record of this pathway):
General Information: UDP-xylose (UDP-Xyl) is a nucleotide sugar involved in the synthesis of diverse plant cell wall hemicellulose (xyloglucan, xylan) and minor plant metabolites. Moreover, UDP-Xyl is required for the synthesis of glycoproteins, animal proteoglycans and fungal polysaccharides (for review see [PMID 12481102]). This Pathway in Plants: In plants, the biosynthesis of UDP-Xyl occurs both in the cytosol and in membrane-bound compartments. The major biosynthesis route occurs through the conversion of UDP-glucose (UDP-Glc). This conversion involves two enzymatic steps: the oxidation of UDP-Glc to UDP-glucuronate (UDP-GlcA) by a UDP-Glc dehydrogenase and the subsequent decarboxylation to UDP-Xyl by a UDP-GlcA decarboxylase. Regulation of these enzymes is important in understanding the partitioning of carbon into hemicellulose away from starch, sucrose and cellulose, which are irreversible processes. Biochemical evidence suggests that the timing of expression of UDP-Glc dehydrogenase and to some extent that of UDP-GlcA decarboxylase may control the flux of carbon into hemicellulose in vascular differentiating tissues. Key Notes on the Enzymes: In plants, two different types of UDP-Glc dehydrogenases have been identified so far: the first type, exemplified by the UDP-Glc dehydrogenase isolated from soybean nodules [PMID 8938413], has a unique catalytic activity towards UDP-Glc (EC 1.1.1.22); the second type exemplified by the mammalian-like tobacco dehydrogenase [PMID 15821883] has dual dehydrogenase activities towards UDP-Glc (EC 1.1.1.22) and ethanol (EC 1.1.1.1). Similarly, biochemical analysis of UDP-glucuronate decarboxylases suggests that this enzyme may come in different forms [PMID 15821883].
